# Terpenoid backbone biosynthesis - Pistricoccus aurantiacus
KEGG pathway paur00900
Organism: Pistricoccus aurantiacus (Prokaryotes > Bacteria > other Gammaproteobacteria > Pistricoccus)
The steps and any description are KEGG's general ones. This genome's genes are matched to them by orthology.
Class: Metabolism > Metabolism of terpenoids and polyketides

Terpenoids, also known as isoprenoids, are a large class of natural products consisting of isoprene (C5) units. There are two biosynthetic pathways, the mevalonate pathway and the non-mevalonate pathway or the MEP/DOXP pathway, for the terpenoid building blocks: isopentenyl diphosphate (IPP) and dimethylallyl diphosphate (DMAPP). The action of prenyltransferases then generates higher-order building blocks: geranyl diphosphate (GPP), farsenyl diphosphate (FPP), and geranylgeranyl diphosphate (GGPP), which are the precursors of monoterpenoids (C10), sesquiterpenoids (C15), and diterpenoids (C20), respectively. Condensation of these building blocks gives rise to the precursors of sterols (C30) and carotenoids (C40). The MEP/DOXP pathway is absent in higher animals and fungi, but in green plants the MEP/DOXP and mevalonate pathways co-exist in separate cellular compartments. The MEP/DOXP pathway, operating in the plastids, is responsible for the formation of essential oil monoterpenes and linalyl acetate, some sesquiterpenes, diterpenes, and carotenoids and phytol. The mevalonate pathway, operating in the cytosol, gives rise to triterpenes, sterols, and most sesquiterpenes.

C5 isoprenoid biosynthesis, non-mevalonate pathway (module M00096, complete in this genome)
(1) D-Glyceraldehyde 3-phosphate + Pyruvate <=> 1-Deoxy-D-xylulose 5-phosphate. Pyruvate + D-Glyceraldehyde 3-phosphate <=> 1-Deoxy-D-xylulose 5-phosphate + CO2 (R05636, EC 2.2.1.7). Catalysed by 1-deoxy-D-xylulose-5-phosphate synthase: FGL86_04680.
(2) 1-Deoxy-D-xylulose 5-phosphate => 2-C-Methyl-D-erythritol 4-phosphate. 2-C-Methyl-D-erythritol 4-phosphate + NADP+ <=> 1-Deoxy-D-xylulose 5-phosphate + NADPH + H+ (R05688, EC 1.1.1.267). Catalysed by 1-deoxy-D-xylulose-5-phosphate reductoisomerase: FGL86_06665.
(3) 2-C-Methyl-D-erythritol 4-phosphate => 4-(Cytidine 5'-diphospho)-2-C-methyl-D-erythritol. 2-C-Methyl-D-erythritol 4-phosphate + CTP <=> 4-(Cytidine 5'-diphospho)-2-C-methyl-D-erythritol + Diphosphate (R05633, EC 2.7.7.60). Catalysed by 2-C-methyl-D-erythritol 4-phosphate cytidylyltransferase: FGL86_09435.
(4) 4-(Cytidine 5'-diphospho)-2-C-methyl-D-erythritol => 2-Phospho-4-(cytidine 5'-diphospho)-2-C-methyl-D-erythritol. 4-(Cytidine 5'-diphospho)-2-C-methyl-D-erythritol + ATP <=> 2-Phospho-4-(cytidine 5'-diphospho)-2-C-methyl-D-erythritol + ADP (R05634, EC 2.7.1.148). Catalysed by 4-diphosphocytidyl-2-C-methyl-D-erythritol kinase: ispE (FGL86_14950).
(5) 2-Phospho-4-(cytidine 5'-diphospho)-2-C-methyl-D-erythritol => 2-C-Methyl-D-erythritol 2,4-cyclodiphosphate. 2-Phospho-4-(cytidine 5'-diphospho)-2-C-methyl-D-erythritol <=> 2-C-Methyl-D-erythritol 2,4-cyclodiphosphate + CMP (R05637, EC 4.6.1.12). Catalysed by 2-C-methyl-D-erythritol 2,4-cyclodiphosphate synthase: ispF (FGL86_09440).
(6) 2-C-Methyl-D-erythritol 2,4-cyclodiphosphate => 1-Hydroxy-2-methyl-2-butenyl 4-diphosphate. 2-C-Methyl-D-erythritol 2,4-cyclodiphosphate + 2 Reduced ferredoxin <=> 1-Hydroxy-2-methyl-2-butenyl 4-diphosphate + H2O + 2 Oxidized ferredoxin (R08689, EC 1.17.7.1). Catalysed by (E)-4-hydroxy-3-methylbut-2-enyl-diphosphate synthase: ispG (FGL86_01080). Alternatively: 1-Hydroxy-2-methyl-2-butenyl 4-diphosphate + H2O + Oxidized flavodoxin <=> 2-C-Methyl-D-erythritol 2,4-cyclodiphosphate + Reduced flavodoxin (R10859, EC 1.17.7.3). Catalysed by (E)-4-hydroxy-3-methylbut-2-enyl-diphosphate synthase: ispG.
(7) 1-Hydroxy-2-methyl-2-butenyl 4-diphosphate => Isopentenyl diphosphate. 1-Hydroxy-2-methyl-2-butenyl 4-diphosphate + 2 Reduced ferredoxin + 2 H+ <=> Isopentenyl diphosphate + 2 Oxidized ferredoxin + H2O (R05884, EC 1.17.7.4). Catalysed by 4-hydroxy-3-methylbut-2-en-1-yl diphosphate reductase: ispH (FGL86_06935).
(8) Isopentenyl diphosphate <=> Dimethylallyl diphosphate (R01123, EC 5.3.3.2). Catalysed by isopentenyl-diphosphate Delta-isomerase: FGL86_00500.

C10-C20 isoprenoid biosynthesis, bacteria (module M00364, complete in this genome)
(1) Dimethylallyl diphosphate + Isopentenyl diphosphate => Geranyl diphosphate. Dimethylallyl diphosphate + Isopentenyl diphosphate <=> Diphosphate + Geranyl diphosphate (R01658, EC 2.5.1.1). Catalysed by geranylgeranyl diphosphate synthase, type II: FGL86_00495, ispA (FGL86_04675).
(2) Geranyl diphosphate + Isopentenyl diphosphate => trans,trans-Farnesyl diphosphate. Geranyl diphosphate + Isopentenyl diphosphate <=> Diphosphate + trans,trans-Farnesyl diphosphate (R02003, EC 2.5.1.10). Catalysed by geranylgeranyl diphosphate synthase, type II: FGL86_00495, ispA.
(3) trans,trans-Farnesyl diphosphate + Isopentenyl diphosphate => Geranylgeranyl diphosphate. trans,trans-Farnesyl diphosphate + Isopentenyl diphosphate <=> Diphosphate + Geranylgeranyl diphosphate (R02061, EC 2.5.1.29). Catalysed by geranylgeranyl diphosphate synthase, type II: FGL86_00495, ispA.

Further reactions
- Acetyl-CoA <=> Acetoacetyl-CoA. 2 Acetyl-CoA <=> CoA + Acetoacetyl-CoA (R00238, EC 2.3.1.9). Catalysed by acetyl-CoA C-acetyltransferase: FGL86_05410, FGL86_10985.
- trans-Anhydromevalonate 5-phosphate => Isopentenyl phosphate. trans-Anhydromevalonate 5-phosphate <=> Isopentenyl phosphate + CO2 (R12895, EC 4.1.1.126). Catalysed by flavin prenyltransferase: FGL86_15350.
- 1-Hydroxy-2-methyl-2-butenyl 4-diphosphate => Dimethylallyl diphosphate. Dimethylallyl diphosphate + 2 Oxidized ferredoxin + H2O <=> 1-Hydroxy-2-methyl-2-butenyl 4-diphosphate + 2 Reduced ferredoxin + 2 H+ (R08210, EC 1.17.7.4). Catalysed by 4-hydroxy-3-methylbut-2-en-1-yl diphosphate reductase: ispH.
- trans,trans-Farnesyl diphosphate => di-trans,poly-cis-Undecaprenyl diphosphate. trans,trans-Farnesyl diphosphate + 8 Isopentenyl diphosphate <=> di-trans,poly-cis-Undecaprenyl diphosphate + 8 Diphosphate (R06447, EC 2.5.1.31). Catalysed by undecaprenyl diphosphate synthase: uppS (FGL86_06655), FGL86_10015.
- trans,trans-Farnesyl diphosphate => all-trans-Octaprenyl diphosphate. trans,trans-Farnesyl diphosphate + 5 Isopentenyl diphosphate <=> all-trans-Octaprenyl diphosphate + 5 Diphosphate (R09248, EC 2.5.1.90). Catalysed by octaprenyl-diphosphate synthase: ispB (FGL86_06880).

Modules complete in this genome
- C10-C20 isoprenoid biosynthesis, bacteria (M00364)
- C5 isoprenoid biosynthesis, non-mevalonate pathway (M00096)
